MapMan bin: Lipid metabolism > lipid degradation > glycerol metabolism > FAD-dependent glycerol-3-phosphate dehydrogenase
Species: Petunia axillaris
Database: MapMan bin assignment (PLAZA 5.0)
Identifier: 5.7.4.4
Parent bin: Lipid metabolism > lipid degradation > glycerol metabolism

Genes assigned to this bin (1):
- Peaxi162Scf00145g01313
